One subsystem of EMBL GEMs Actinomadura rifamycini DSM 43936, a genome-scale metabolic model of Actinomadura rifamycini DSM 43936: 24 reactions and 8 genes.
The model file names no subsystems; reactions are grouped by the subsystem or pathway that their identifiers have in BiGG, VMH, KEGG or MetaCyc, so a group may be only a fragment of its pathway.

- O2 + Catechol => 2-Hydroxymuconate semialdehyde in the cytosol. Catechol 2 3 dioxygenase (EC 1.13.11.2), encoded by WP_026400979.1.
- H2O + NAD+ + 2-Hydroxymuconate semialdehyde => 3 H+ + NADH + 2-Hydroxymuconate in the cytosol. 2 Hydroxymuconate semialdehyde (EC 1.2.1.85), encoded by WP_026404143.1.
- 2-Hydroxymuconate <=> 4-oxalocrotonate in the cytosol. 4 oxalocrotonate tautomerase (EC 5.3.2.6), no gene assigned.
- H+ + 4-oxalocrotonate => CO2 + 2-Oxopent-4-enoate in the cytosol. 4 oxalocrotonate decarboxylase, encoded by WP_034521254.1.
- H2O + 2-Hydroxymuconate semialdehyde => Formate + 2 H+ + 2-Oxopent-4-enoate in the cytosol. 2 hydroxymuconic semi aldehyde (EC 3.7.1.9), encoded by WP_034517064.1.
- H+ + NADH + O2 + M-Xylene => H2O + NAD+ + 3-methylbenzyl alcohol in the cytosol. Toluene monooxygenase  pWW0 (EC 1.14.13.-), no gene assigned.
- NAD+ + 3-methylbenzyl alcohol => H+ + NADH + 3-Methylbenzaldehyde in the cytosol. Benzyl alcohol dehydrogenase (EC 1.1.1.90), encoded by WP_026403188.1.
- H2O + NAD+ + 3-Methylbenzaldehyde => 2 H+ + NADH + M-toluate in the cytosol. Benzaldehyde dehydrogenase (EC 1.2.1.28, 1.2.1.3, 1.2.1.7), encoded by WP_026401728.1.
- H+ + NADH + O2 + M-toluate => NAD+ + 1,2-Dihydroxy-3-methylcyclohexa-3,5-dienecarboxylate in the cytosol. Benzoate 1 2 dioxygenase (EC 1.14.12.-), no gene assigned.
- NAD+ + 1,2-Dihydroxy-3-methylcyclohexa-3,5-dienecarboxylate => CO2 + NADH + 3-Methylcatechol in the cytosol. 1 2 dihydrodihydroxybenzoate dehydrogenase (EC 1.3.1.-), encoded by WP_026400964.1.
- O2 + 3-Methylcatechol => H+ + 2-Hydroxy-6-keto-2,4-heptadienoate in the cytosol. Catechol 2 3 dioxygenase  m xylene (EC 1.13.11.2), encoded by WP_026400979.1.
- H2O + 2-Hydroxy-6-keto-2,4-heptadienoate => Acetate + H+ + 2-Oxopent-4-enoate in the cytosol. 2 hydroxymuconic semi aldehyde  m xylene (EC 3.7.1.-), encoded by WP_034517064.1.
- H+ + NADH + O2 + P-methyltoluene => H2O + NAD+ + 4-methylbenzyl alcohol in the cytosol. Toluene monooxygenase  pWW0 (EC 1.14.13.-), no gene assigned.
- NAD+ + 4-methylbenzyl alcohol => H+ + NADH + P-methylbenzaldehyde in the cytosol. Benzyl alcohol dehydrogenase (EC 1.1.1.90), encoded by WP_026403188.1.
- H2O + NAD+ + P-methylbenzaldehyde => 2 H+ + NADH + P-toluate in the cytosol. Benzaldehyde dehydrogenase (EC 1.2.1.28, 1.2.1.3, 1.2.1.7), encoded by WP_026401728.1.
- H+ + NADH + O2 + P-toluate => NAD+ + Cis-1,2-Dihydroxy-4-methylcyclohexa-3,5-diene-1-carboxylate in the cytosol. Benzoate 1 2 dioxygenase (EC 1.14.12.-), no gene assigned.
- NAD+ + Cis-1,2-Dihydroxy-4-methylcyclohexa-3,5-diene-1-carboxylate => CO2 + NADH + 4-Methylcatechol in the cytosol. 1 2 dihydrodihydroxybenzoate dehydrogenase (EC 1.3.1.67), encoded by WP_026400964.1.
- O2 + 4-Methylcatechol => H+ + 2-Hydroxy-5-methyl-cis,cis-muconic semialdehyde in the cytosol. Catechol 2 3 dioxygenase (EC 1.13.11.2), encoded by WP_026400979.1.
- H2O + NAD+ + 2-Hydroxy-5-methyl-cis,cis-muconic semialdehyde => 2 H+ + NADH + 2-Hydroxy-5-methyl-cis,cis-muconate in the cytosol. 2 Hydroxymuconate semialdehyde (EC 1.2.1.85), encoded by WP_026404143.1.
- 2-Hydroxy-5-methyl-cis,cis-muconate <=> 2-oxo-5-methyl-cis-muconate in the cytosol. 4 oxalocrotonate tautomerase  pXylene (EC 5.3.2.6), no gene assigned.
- H+ + 2-oxo-5-methyl-cis-muconate => CO2 + 2-Hydroxy-cis-hex-2,4-dienoate in the cytosol. 4 oxalocrotonate decarboxylase p xylene (EC 4.1.1.77), encoded by WP_034521254.1.
- H2O + 2-Hydroxy-cis-hex-2,4-dienoate => 4-Hydroxy-2-oxohexanoic acid in the cytosol. 2 oxopent 4 enoate hydratase p xylene (EC 4.2.1.132), encoded by WP_026401650.1.
- 4-Hydroxy-2-oxohexanoic acid => Propanal + Pyruvate in the cytosol. 4-hydroxy-2-oxopentanoate aldolase(p-xylene) (EC 4.1.3.43), no gene assigned.
- H2O + 2-Hydroxy-5-methyl-cis,cis-muconic semialdehyde => Formate + H+ + 2-Hydroxy-cis-hex-2,4-dienoate in the cytosol. 2 hydroxymuconic semi aldehyde  p xylene (EC 3.7.1.9), encoded by WP_034517064.1.

Genes: WP_026403188.1, WP_026401728.1, WP_026400979.1, WP_034521254.1, WP_026400964.1, WP_026404143.1, WP_034517064.1, WP_026401650.1

Subsystem: Aromatic Compounds Degradation, Toluene Pathway